Pathway: Ubiquinone and other terpenoid-quinone biosynthesis - Pogona vitticeps (central bearded dragon)
KEGG pathway pvt00130
Organism: Pogona vitticeps (central bearded dragon) (Eukaryotes > Animals > Reptiles > Squamata)
Projected from a reference pathway through KEGG orthologs, so not all of it need apply to this organism.
Class: Metabolism > Metabolism of cofactors and vitamins

[Ubiquinone biosynthesis, eukaryotes, 4-hydroxybenzoate + polyprenyl-PP => ubiquinone (module M00128, complete in this genome)]
1. 4-Hydroxybenzoate + all-trans-Polyprenyl diphosphate => 4-Hydroxy-3-polyprenylbenzoate. all-trans-Polyprenyl diphosphate + 4-Hydroxybenzoate <=> 4-Hydroxy-3-polyprenylbenzoate + Diphosphate (R05000, EC 2.5.1.39). Catalysed by 4-hydroxybenzoate polyprenyltransferase: COQ2 (110083362).
2. 4-Hydroxy-3-polyprenylbenzoate => 3,4-Dihydroxy-5-polyprenylbenzoate. 4-Hydroxy-3-polyprenylbenzoate + 2 Reduced [2Fe-2S] ferredoxin + Oxygen + 2 H+ <=> 3,4-Dihydroxy-5-polyprenylbenzoate + 2 Oxidized [2Fe-2S] ferredoxin + H2O (R08770, EC 1.14.15.45). Catalysed by 4-hydroxy-3-polyprenylbenzoate 5-hydroxylase / 2-methoxy-6-polyprenylphenol 4-hydroxylase: COQ6 (110086366).
3. 3,4-Dihydroxy-5-polyprenylbenzoate => 3-Methoxy-4-hydroxy-5-polyprenylbenzoate. 3,4-Dihydroxy-5-polyprenylbenzoate + S-Adenosyl-L-methionine <=> 3-Methoxy-4-hydroxy-5-polyprenylbenzoate + S-Adenosyl-L-homocysteine (R08771, EC 2.1.1.114). Catalysed by polyprenyldihydroxybenzoate methyltransferase / 3-demethylubiquinol 3-O-methyltransferase: COQ3 (110073091).
4. 3-Methoxy-4-hydroxy-5-polyprenylbenzoate => 2-Polyprenyl-6-methoxyphenol. 3-Methoxy-4-hydroxy-5-polyprenylbenzoate <=> 2-Polyprenyl-6-methoxyphenol + CO2 (R08772, EC 4.1.1.130). Catalysed by 4-hydroxy-3-methoxy-5-polyprenylbenzoate decarboxylase: COQ4 (110078832).
5. 2-Polyprenyl-6-methoxyphenol => 2-Methoxy-6-all-trans-polyprenyl-1,4-benzoquinol. 2-Polyprenyl-6-methoxyphenol + 2 Reduced [2Fe-2S] ferredoxin + Oxygen + 2 H+ <=> 2-Methoxy-6-all-trans-polyprenyl-1,4-benzoquinol + 2 Oxidized [2Fe-2S] ferredoxin + H2O (R13426, EC 1.14.15.46). Catalysed by 4-hydroxy-3-polyprenylbenzoate 5-hydroxylase / 2-methoxy-6-polyprenylphenol 4-hydroxylase: COQ6.
6. 2-Methoxy-6-all-trans-polyprenyl-1,4-benzoquinol => 5-Methoxy-2-methyl-3-(all-trans-polyprenyl)benzene-1,4-diol. S-Adenosyl-L-methionine + 2-Methoxy-6-all-trans-polyprenyl-1,4-benzoquinol <=> S-Adenosyl-L-homocysteine + 5-Methoxy-2-methyl-3-(all-trans-polyprenyl)benzene-1,4-diol (R09737, EC 2.1.1.201). Catalysed by 2-methoxy-6-polyprenyl-1,4-benzoquinol methylase: COQ5 (110081976).
7. 5-Methoxy-2-methyl-3-(all-trans-polyprenyl)benzene-1,4-diol <=> 2-Polyprenyl-3-methyl-6-methoxy-1,4-benzoquinone. Reaction R13456. No gene is listed for this step.
8. 2-Polyprenyl-3-methyl-6-methoxy-1,4-benzoquinone => 2-Polyprenyl-3-methyl-5-hydroxy-6-methoxy-1,4-benzoquinone. 2-Polyprenyl-3-methyl-6-methoxy-1,4-benzoquinone + NADH + Oxygen <=> 2-Polyprenyl-3-methyl-5-hydroxy-6-methoxy-1,4-benzoquinone + NAD+ + H2O (R13408, EC 1.14.13.253). Catalysed by 3-demethoxyubiquinone 3-hydroxylase (NADH): COQ7 (110084008).
9. 2-Polyprenyl-3-methyl-5-hydroxy-6-methoxy-1,4-benzoquinone <=> Ubiquinone. 2-Polyprenyl-3-methyl-5-hydroxy-6-methoxy-1,4-benzoquinone + S-Adenosyl-L-methionine <=> Ubiquinone + S-Adenosyl-L-homocysteine (R08781, EC 2.1.1.64). Catalysed by polyprenyldihydroxybenzoate methyltransferase / 3-demethylubiquinol 3-O-methyltransferase: COQ3.

[Further reactions]
* 5-Methoxy-2-methyl-3-(all-trans-polyprenyl)benzene-1,4-diol => 3-Demethylubiquinol. 5-Methoxy-2-methyl-3-(all-trans-polyprenyl)benzene-1,4-diol + Reduced acceptor + Oxygen <=> 3-Demethylubiquinol + Acceptor + H2O (R12067, EC 1.14.99.60). Catalysed by 3-demethoxyubiquinol 3-hydroxylase: COQ7.
* Phylloquinol => Vitamin K1 epoxide. Gla protein + Vitamin K1 epoxide + H2O <=> Gla protein precursor + Phylloquinol + CO2 + Oxygen (R05144, EC 4.1.1.90). Catalysed by vitamin K-dependent gamma-carboxylase: GGCX (110072205).
* Vitamin K1 epoxide => Phylloquinone. Phylloquinone + Oxidized dithiothreitol + H2O <=> Vitamin K1 epoxide + Dithiothreitol (R03511, EC 1.17.4.4). Catalysed by vitamin-K-epoxide reductase (warfarin-sensitive): VKORC1L1 (110084532), 110086404, VKORC1 (110086406).
* Phylloquinone => Phylloquinol. Phylloquinone + NADH + H+ <=> Phylloquinol + NAD+ (R03816, EC 1.6.5.2). Catalysed by NAD(P)H dehydrogenase (quinone): NQO1 (110076279).
* Links 2-Polyprenyl-3-methyl-6-methoxy-1,4-benzoquinone and 2-Polyprenyl-3-methyl-5-hydroxy-6-methoxy-1,4-benzoquinone. 2-Polyprenyl-3-methyl-6-methoxy-1,4-benzoquinone + Reduced acceptor + Oxygen <=> 2-Polyprenyl-3-methyl-5-hydroxy-6-methoxy-1,4-benzoquinone + Acceptor + H2O (R08775, EC 1.14.13.-). Catalysed by 3-demethoxyubiquinol 3-hydroxylase: COQ7.
* Menaquinol => 2,3-Epoxymenaquinone. 2,3-Epoxymenaquinone + Gla protein + H2O <=> Menaquinol + Gla protein precursor + CO2 + Oxygen (R09991, EC 4.1.1.90). Catalysed by vitamin K-dependent gamma-carboxylase: GGCX.
* 2,3-Epoxymenaquinone => Menaquinone. 2,3-Epoxymenaquinone + Dithiothreitol <=> Menaquinone + Oxidized dithiothreitol + H2O (R09992, EC 1.17.4.4). Catalysed by vitamin-K-epoxide reductase (warfarin-sensitive): VKORC1L1, 110086404, VKORC1.
* Menaquinone => Menaquinol. Menaquinone + H+ + NADH <=> Menaquinol + NAD+ (R02964, EC 1.6.5.2). Catalysed by NAD(P)H dehydrogenase (quinone): NQO1.
* L-Tyrosine => 3-(4-Hydroxyphenyl)pyruvate. L-Tyrosine + 2-Oxoglutarate <=> 3-(4-Hydroxyphenyl)pyruvate + L-Glutamate (R00734, EC 2.6.1.5). Catalysed by tyrosine aminotransferase: TAT (110076298).
* 3-(4-Hydroxyphenyl)pyruvate => Homogentisate. 3-(4-Hydroxyphenyl)pyruvate + Oxygen <=> Homogentisate + CO2 (R02521, EC 1.13.11.27). Catalysed by 4-hydroxyphenylpyruvate dioxygenase: HPD (110083879).
* 2-Hexaprenyl-3-methyl-5-hydroxy-6-methoxy-1,4-benzoquinone => Ubiquinone. 2-Hexaprenyl-3-methyl-5-hydroxy-6-methoxy-1,4-benzoquinone + S-Adenosyl-L-methionine <=> Ubiquinone-6 + S-Adenosyl-L-homocysteine (R02175, EC 2.1.1.64). Catalysed by polyprenyldihydroxybenzoate methyltransferase / 3-demethylubiquinol 3-O-methyltransferase: COQ3.
* S-Adenosyl-L-methionine + 3-Demethylubiquinone-9 <=> S-Adenosyl-L-homocysteine + Ubiquinone-9 (R07235, EC 2.1.1.64). Catalysed by polyprenyldihydroxybenzoate methyltransferase / 3-demethylubiquinol 3-O-methyltransferase: COQ3.
* 2-Polyprenyl-6-methoxyphenol + Oxygen <=> 2-Polyprenyl-6-methoxy-1,4-benzoquinone + H2O (R08773, EC 1.14.13.-). Catalysed by 4-hydroxy-3-polyprenylbenzoate 5-hydroxylase / 2-methoxy-6-polyprenylphenol 4-hydroxylase: COQ6.
* 2-Polyprenyl-6-methoxy-1,4-benzoquinone + S-Adenosyl-L-methionine <=> 2-Polyprenyl-3-methyl-6-methoxy-1,4-benzoquinone + S-Adenosyl-L-homocysteine (R08774). Catalysed by 2-methoxy-6-polyprenyl-1,4-benzoquinol methylase: COQ5.

[Modules complete in this genome]
* Ubiquinone biosynthesis, eukaryotes, 4-hydroxybenzoate + polyprenyl-PP => ubiquinone (M00128)
